Cholesterol metabolism in Dracunculus medinensis

Class: Steroid metabolism. Proteins placed by automatic annotation (unreviewed entries).

Member: adrenodoxin-NADP(+) reductase (EC 1.18.1.6). Genes: DME_LOCUS8333 (A0A0N4UB85)
  2 reduced [adrenodoxin] + NADP(+) + H(+) = 2 oxidized [adrenodoxin] + NADPH [RHEA:42312]
